Glutathione metabolism in Candidatus Entotheonella gemina

Class: Sulfur metabolism. Proteins placed by automatic annotation (unreviewed entries).

Member: glutathione gamma-glutamate hydrolase (EC 3.4.19.13); gamma-glutamyltransferase (EC 2.3.2.2). Genes: ETSY2_34390 (W4LZ16)
  glutathione + H2O = L-cysteinylglycine + L-glutamate [RHEA:28807]
  an N-terminal (5-L-glutamyl)-[peptide] + an alpha-amino acid = 5-L-glutamyl amino acid + an N-terminal L-alpha-aminoacyl-[peptide] [RHEA:23904]
  an S-substituted glutathione + H2O = an S-substituted L-cysteinylglycine + L-glutamate [RHEA:59468]
Member: glutathione gamma-glutamate hydrolase (EC 3.4.19.13); gamma-glutamyltransferase (EC 2.3.2.2). Genes: ETSY2_43200 (W4LKC7)
  an S-substituted glutathione + H2O = an S-substituted L-cysteinylglycine + L-glutamate [RHEA:59468]
  an N-terminal (5-L-glutamyl)-[peptide] + an alpha-amino acid = 5-L-glutamyl amino acid + an N-terminal L-alpha-aminoacyl-[peptide] [RHEA:23904]
  glutathione + H2O = L-cysteinylglycine + L-glutamate [RHEA:28807]
